Lipoic acid metabolism in Homo sapiens
Subsystem of ecHepG2_batch (ecModels, ecHepG2), a genome-scale metabolic model of Homo sapiens. It holds 7 reactions and 3 genes.

1. (No1)
   ATP [cytosol] + lipoic acid [cytosol] + 1.4172e-07 prot_Q9Y234 [extracellular] → lipoyl-AMP [cytosol] + PPi [cytosol]
   Genes: LIPT1

2. (arm)
   2 H+ + octanoyl-[ACP] + 2 PAPS + 2 SAM → pmet_HMR_6400  (cytosol)
   Genes: LIAS or LIPT2

3. (No1)
   pmet_HMR_6400 [cytosol] + 1.213e-06 prot_O43766 [extracellular] → 2 5-deoxyadenosine [cytosol] + lipoyl-[ACP] [cytosol] + 2 methionine [cytosol] + 2 PAP [cytosol]
   Genes: LIAS

4. (No1)
   apoA1 [cytosol] + lipoyl-[ACP] [cytosol] + 0.0013889 prot_A6NK58 [extracellular] → [ACP] [cytosol] + N6-(lipoyl)lysine [cytosol]
   Genes: LIPT2

5. (No2)
   pmet_HMR_6400 [cytosol] + 0.0013889 prot_A6NK58 [extracellular] → 2 5-deoxyadenosine [cytosol] + lipoyl-[ACP] [cytosol] + 2 methionine [cytosol] + 2 PAP [cytosol]
   Genes: LIPT2

6. (No1)
   apoA1 [cytosol] + octanoyl-[ACP] [cytosol] + 0.0013889 prot_A6NK58 [extracellular] → [ACP] [cytosol] + N6-(octanoyl)lysine [cytosol]
   Genes: LIPT2

7. (No1)
   N6-(octanoyl)lysine [cytosol] + 2 H+ [cytosol] + 2 PAPS [cytosol] + 2 SAM [cytosol] + 1.213e-06 prot_O43766 [extracellular] → N6-(lipoyl)lysine [cytosol] + 2 5-deoxyadenosine [cytosol] + 2 methionine [cytosol] + 2 PAP [cytosol]
   Genes: LIAS

Genes: LIPT1, LIAS, LIPT2